Organism: Escherichia coli O127:H6 str. E2348/69. Proteins placed by automatic annotation (unreviewed entries).

Sub-pathway: (S)-malate from isocitrate
Step 2 of 2: malate synthase (EC 2.3.3.9). Genes: glcB (E2348C_3255, B7UI43), aceB (E2348C_4317, B7UPG5)
  glyoxylate + acetyl-CoA + H2O = (S)-malate + CoA + H(+) [RHEA:18181]

Pathway: glyoxylate cycle (carbohydrate metabolism) in Escherichia coli O127:H6 str. E2348/69.
